A KEGG organism pathway
Organism: Emys orbicularis (European pond turtle) (Eukaryotes > Animals > Reptiles > Testudines)
Projected from a reference pathway through KEGG orthologs, so not all of it need apply to this organism.
Only part of this genome's gene assignments is listed here.

## Reaction sequence 1
Step 1: Ammonia => Carbamoyl phosphate. 2 ATP + Ammonia + CO2 + H2O <=> 2 ADP + Orthophosphate + Carbamoyl phosphate (R00149, EC 6.3.4.16). Catalysed by carbamoyl-phosphate synthase (ammonia): CPS1 (135885295).
Step 2: Carbamoyl phosphate + L-Ornithine => L-Citrulline. Carbamoyl phosphate + L-Ornithine <=> Orthophosphate + L-Citrulline (R01398, EC 2.1.3.3). Catalysed by ornithine carbamoyltransferase: OTC (135895298).
Step 3: L-Citrulline + L-Aspartate => N-(L-Arginino)succinate. ATP + L-Citrulline + L-Aspartate <=> AMP + Diphosphate + N-(L-Arginino)succinate (R01954, EC 6.3.4.5). Catalysed by argininosuccinate synthase: ASS1 (135891272).
Step 4: N-(L-Arginino)succinate => L-Arginine + Fumarate. N-(L-Arginino)succinate <=> Fumarate + L-Arginine (R01086, EC 4.3.2.1). Catalysed by argininosuccinate lyase: ASL (135890817).
Step 5: L-Arginine => L-Ornithine + Urea. L-Arginine + H2O <=> L-Ornithine + Urea (R00551, EC 3.5.3.1). Catalysed by arginase: ARG2 (135877762).

## Reaction sequence 2 (genes listed for only part of it)
Step 1: Ammonia => L-Glutamine. ATP + L-Glutamate + Ammonia <=> ADP + Orthophosphate + L-Glutamine (R00253, EC 6.3.1.2). Catalysed by glutamine synthetase: GLUL (135882571), 135891160.
Step 2: L-Glutamine => Carbamoyl phosphate. 2 ATP + L-Glutamine + HCO3- + H2O <=> 2 ADP + Orthophosphate + L-Glutamate + Carbamoyl phosphate (R00575, EC 6.3.5.5). Catalysed by carbamoyl-phosphate synthase / aspartate carbamoyltransferase / dihydroorotase: CAD (135875457).
Step 3: Carbamoyl phosphate => L-Citrulline. Reaction R01398 (OTC), as in step 2 of reaction sequence 1.
Step 4: L-Citrulline => N-(L-Arginino)succinate. Reaction R01954 (ASS1), as in step 3 of reaction sequence 1.
Step 5: N-(L-Arginino)succinate => L-Arginine. Reaction R01086 (ASL), as in step 4 of reaction sequence 1.
Step 6: L-Arginine => CO2 + Ammonia. Reaction R13308.

## Further reactions
  L-Glutamate <=> Ammonia. L-Glutamate + NAD+ + H2O <=> 2-Oxoglutarate + Ammonia + NADH + H+ (R00243, EC 1.4.1.3). Catalysed by glutamate dehydrogenase (NAD(P)+): GLUD1 (135881974).
  L-Glutamate <=> Ammonia. L-Glutamate + NADP+ + H2O <=> 2-Oxoglutarate + Ammonia + NADPH + H+ (R00248, EC 1.4.1.3). Catalysed by glutamate dehydrogenase (NAD(P)+): GLUD1.
  L-Arginine <=> L-Citrulline. 2 L-Arginine + 4 Oxygen + 3 NADPH + 3 H+ <=> 2 Nitric oxide + 2 L-Citrulline + 3 NADP+ + 4 H2O (R00557, EC 1.14.13.39). Catalysed by nitric-oxide synthase, brain: NOS1 (135890514); nitric-oxide synthase, inducible: NOS2 (135891021).
  L-Glutamine => Ammonia. L-Glutamine + H2O <=> L-Glutamate + Ammonia (R00256, EC 3.5.1.2, 6.3.5.5). Catalysed by glutaminase: GLS (135885517); carbamoyl-phosphate synthase / aspartate carbamoyltransferase / dihydroorotase: CAD.
  2-Oxoglutarate => L-Glutamate. L-Aspartate + 2-Oxoglutarate <=> Oxaloacetate + L-Glutamate (R00355, EC 2.6.1.1). Catalysed by aspartate aminotransferase, mitochondrial: GOT2 (135888741).

Name of this pathway: Arginine biosynthesis - Emys orbicularis (European pond turtle)
KEGG pathway eob00220
Class: Metabolism > Amino acid metabolism

## Modules complete in this genome
  Urea cycle (M00029)
  Arginine biosynthesis, ornithine => arginine (M00844)
